Organism: Phocoenobacter uteri. Proteins placed by automatic annotation (unreviewed entries).

Sub-pathway: UDP-N-acetyl-alpha-D-glucosamine from N-acetyl-alpha-D-glucosamine 1-phosphate
Step 1 of 1: UDP-N-acetylglucosamine diphosphorylase (EC 2.7.7.23); glucosamine-1-phosphate N-acetyltransferase (EC 2.3.1.157). Genes: glmU (NCTC12872_01011, A0A379CBJ3)
  N-acetyl-alpha-D-glucosamine 1-phosphate + UTP + H(+) = UDP-N-acetyl-alpha-D-glucosamine + diphosphate [RHEA:13509]
  alpha-D-glucosamine 1-phosphate + acetyl-CoA = N-acetyl-alpha-D-glucosamine 1-phosphate + CoA + H(+) [RHEA:13725]

Pathway: UDP-N-acetyl-alpha-D-glucosamine biosynthesis (nucleotide-sugar biosynthesis) in Phocoenobacter uteri.
